Organism: Photobacterium profundum SS9. Proteins placed by automatic annotation (unreviewed entries).

Other members. Genes: Y3945 (PBPRA2523, Q6LP71), C4141 (PBPRA1428, Q6LS87)

Pathway: nitrate reduction (assimilation) (nitrogen metabolism) in Photobacterium profundum SS9.
